MapMan bin: Multi-process regulation > calcium-dependent signalling > SnRK2-interacting calcium sensor activities > SCSsister-clade calcium sensor
Species: Physcomitrium patens
Database: MapMan bin assignment (MapMan store resource 542)
Identifier: 27.8.3.2
Parent bin: Multi-process regulation > calcium-dependent signalling > SnRK2-interacting calcium sensor activities

Genes assigned to this bin (1):
- pp3c20_9750v3.1
